Pathway: Pentose and glucuronate interconversions - Glaesserella parasuis SH0165
KEGG pathway hap00040
Organism: Glaesserella parasuis SH0165 (Prokaryotes > Bacteria > other Gammaproteobacteria > Glaesserella)
Projected from a reference pathway through KEGG orthologs, so not all of it need apply to this organism.
Class: Metabolism > Carbohydrate metabolism

[Reactions]
  D-Glucose 1-phosphate => UDP-glucose. UTP + D-Glucose 1-phosphate <=> Diphosphate + UDP-glucose (R00289, EC 2.7.7.9). Catalysed by UTP--glucose-1-phosphate uridylyltransferase: galU (HAPS_0463).
  3-Dehydro-L-gulonate => 3-Dehydro-L-gulonate 6-phosphate. 3-Dehydro-L-gulonate + ATP <=> 3-Dehydro-L-gulonate 6-phosphate + ADP (R07127, EC 2.7.1.53). Catalysed by L-xylulokinase: sgbK (HAPS_1813).
  3-Dehydro-L-gulonate 6-phosphate => L-Xylulose 5-phosphate. 3-Dehydro-L-gulonate 6-phosphate + H+ <=> L-Xylulose 5-phosphate + CO2 (R07125, EC 4.1.1.85). Catalysed by 3-dehydro-L-gulonate-6-phosphate decarboxylase: ulaD (HAPS_1778).
  L-Xylulose <=> L-Xylulose 5-phosphate. ATP + L-Xylulose <=> ADP + L-Xylulose 5-phosphate (R01901, EC 2.7.1.53). Catalysed by L-xylulokinase: sgbK.
  D-Ribulose 5-phosphate <=> D-Xylulose 5-phosphate (R01529, EC 5.1.3.1). Catalysed by ribulose-phosphate 3-epimerase: rpe (HAPS_1800).
  D-Arabinose <=> D-Ribulose (R01577, EC 5.3.1.3). Catalysed by L-fucose/D-arabinose isomerase: fucI (HAPS_1526).
  D-Ribulose => D-Ribulose 1-phosphate. ATP + D-Ribulose <=> ADP + D-Ribulose 1-phosphate (R12695, EC 2.7.1.51). Catalysed by L-fuculokinase: fucK (HAPS_1527).
  D-Ribulose 1-phosphate <=> Glycerone phosphate + Glycolaldehyde (R12696, EC 4.1.2.17). Catalysed by L-fuculose-phosphate aldolase: fucA (HAPS_1529).
  L-Ribulose 5-phosphate <=> L-Xylulose 5-phosphate (R03244, EC 5.1.3.22). Catalysed by L-ribulose-5-phosphate 3-epimerase: sgbU (HAPS_1781).
  L-Ribulose 5-phosphate <=> D-Xylulose 5-phosphate (R05850, EC 5.1.3.4). Catalysed by L-ribulose-5-phosphate 4-epimerase: sgbE (HAPS_1782).

[Compounds on the reference map, across all species]
Pyruvate; 2-Oxoglutarate; UDP-glucose; D-Glucose 1-phosphate; Glycerone phosphate; Glycerol; UDP-glucuronate; D-Xylose; D-Glucuronate; D-Ribulose 5-phosphate; 2-Dehydro-3-deoxy-D-gluconate; D-Arabinose; D-Xylulose 5-phosphate; L-Arabinose; Glycolaldehyde; D-Ribulose; D-Xylulose; L-Xylulose; D-Galacturonate; Xylitol; 2,5-Dioxopentanoate; Pectate; Ribitol; D-Lyxose; D-Xylonate; L-Ribulose; D-Mannonate; L-Arabitol; D-Tagaturonate; 3-Dehydro-L-gulonate; Pectin; CDP-ribitol; L-Gulonate; D-Altronate; D-Fructuronate; D-Ribitol 5-phosphate; L-Ribulose 5-phosphate; L-Lyxose; D-Arabitol; D-Xylonolactone; Digalacturonate; L-Glyceraldehyde; D-Xylono-1,4-lactone; beta-D-Glucuronoside; L-Xylulose 5-phosphate; 2-Dehydro-3-deoxy-D-xylonate; 5-Dehydro-4-deoxy-D-glucuronate; (4S)-4,6-Dihydroxy-2,5-dioxohexanoate; (4R,5S)-4,5,6-Trihydroxy-2,3-dioxohexanoate; D-Glucuronate 1-phosphate; L-Xylonate; L-Lyxonate; 4-(4-Deoxy-alpha-D-gluc-4-enuronosyl)-D-galacturonate; L-Xylulose 1-phosphate; 3-Dehydro-L-gulonate 6-phosphate; L-Galactonate; 2-Dehydro-3-deoxy-L-galactonate; D-Ribulose 1-phosphate; 4-Deoxy-L-threo-hex-4-enopyranuronate

[Related pathways]
  Glycolysis / Gluconeogenesis; Citrate cycle (TCA cycle); Pentose phosphate pathway; Galactose metabolism; Ascorbate and aldarate metabolism; Starch and sucrose metabolism; Amino sugar and nucleotide sugar metabolism; Glycerolipid metabolism; Inositol phosphate metabolism; Riboflavin metabolism
